MapMan bin: Protein homeostasis > proteolysis > serine-type peptidase activities > S8-class protease (subtilisin) families > protease (SBT6.1)
Species: Quercus lobata
Database: MapMan bin assignment (PLAZA 5.0)
Identifier: 19.4.2.1.6
Parent bin: Protein homeostasis > proteolysis > serine-type peptidase activities > S8-class protease (subtilisin) families

Genes assigned to this bin (1):
- S1P (SITE-1 protease)
